Cell cycle organisation > germline development > gamete fusion > gamete membrane fusogen (HAP2)
Pisum sativum, MapMan bin assignment (PLAZA 5.0)

Identifier: 13.7.2.1
Parent bin: Cell cycle organisation > germline development > gamete fusion

Genes assigned to this bin (1):
- Psat2g181800
